Organism: Mus musculus (translated from human by orthology)
Evidence: text mining, prediction, high-throughput screens or automatic expansion of pathway diagrams; not curated as such by hand

Text-mined or predicted regulation:
1. Transcription factors without a cited paper, each regulates transcription of [this gene product]: Ets1 [JASPAR, PAZAR, DoRothEA confidence C]; Zfp110, Zfp369 [ReMap, DoRothEA confidence D]

Target: Zfp3
Identifier: Q8BLB0
Protein name: Zinc finger protein 3